Clusters of the STRING functional association network
Organism: Arabidopsis thaliana

Mostly uncharacterized, incl. HNH nuclease, and DNA translocase activity: T21P5.2, MXM12.5, BEH3, F4I1.24, Q1H5B2_ARATH, ARID1, MPK17, F21M12.31, F18O14.6, CHR24, HSFB4, F10D13.12, MHF15.15, MJB24.2, T17B22.2, F6A14.21
Mixed, incl. HNH endonuclease, and MT-A70-like: T21P5.2, MXM12.5, ARID1, MPK17, F18O14.6
Mixed, incl. Ribosomal protein L36, and Ribosomal protein L20: rpl2-A, rpl14, rpl16, rpl20, rps8, rpl36
Mixed, incl. HNH nuclease, and BZR family: BEH3, F4I1.24, F21M12.31, HSFB4, F6A14.21
Mostly uncharacterized, incl. Zein-binding, and delta(3)-delta(2)-enoyl-CoA isomerase activity: F5I14.24, LRK10L-2.7, MYOB6, MYOB1, F4I9I6_ARATH, IBS1, MYOB4, F4J0B5_ARATH, F4JPT1_ARATH, XI-K, MTI20.7, ECI1, C7A10.860, ECI2, ECI3, RER1B, NADKC, XI-1, T23E18.17, PLT2, HVA22I, CJD1, F18O14.29, MFH8.8, Q94K21_ARATH, F28B23.10, MYOB2, EXPA22, F6F9.13, EXPA10, F4P12_390, XTH3, F5O11.6, T20H2.15, GRP5, GSTU27, ABCG10, EXPB4, UBA1B, ACP4, F14N23.19, EMB3101, F14B2.9
Mixed, incl. Myosin-binding protein, and delta(3)-delta(2)-enoyl-CoA isomerase activity: F5I14.24, LRK10L-2.7, MYOB6, MYOB1, F4I9I6_ARATH, MYOB4, F4JPT1_ARATH, XI-K, MTI20.7, ECI1, ECI2, ECI3, XI-1, PLT2, CJD1, F18O14.29, MFH8.8, Q94K21_ARATH, MYOB2, EXPA10, F4P12_390, GSTU27, UBA1B, ACP4, F14N23.19, EMB3101, F14B2.9
Mixed, incl. Myosin-binding protein, and Peroxisome localization: LRK10L-2.7, MYOB6, MYOB1, F4I9I6_ARATH, MYOB4, XI-K, MTI20.7, XI-1, CJD1, MFH8.8, MYOB2, F4P12_390, UBA1B, ACP4, F14N23.19, EMB3101
Myosin-binding protein, and Peroxisome localization: MYOB6, MYOB1, F4I9I6_ARATH, MYOB4, XI-K, MTI20.7, MYOB2
Mixed, incl. Protein CHAPERONE-LIKE PROTEIN OF POR1-like, and Serine/threonine phosphatases, family 2C, catalytic domain: CJD1, MFH8.8, F4P12_390, UBA1B, EMB3101
Mixed, incl. delta(3)-delta(2)-enoyl-CoA isomerase activity, and Anaerobic respiration: F5I14.24, F4JPT1_ARATH, ECI1, ECI2, ECI3, PLT2, F18O14.29, Q94K21_ARATH, EXPA10, GSTU27, F14B2.9
delta(3)-delta(2)-enoyl-CoA isomerase activity, and Root meristem growth: F5I14.24, F4JPT1_ARATH, ECI1, ECI2, ECI3, PLT2
Anaerobic respiration, and Extensin domain: F18O14.29, Q94K21_ARATH, EXPA10, GSTU27, F14B2.9
Mixed, incl. Structural constituent of cell wall, and IRK-interacting protein-like: IBS1, F4J0B5_ARATH, C7A10.860, RER1B, NADKC, T23E18.17, HVA22I, F28B23.10, EXPA22, F6F9.13, XTH3, F5O11.6, T20H2.15, GRP5, ABCG10, EXPB4
Mixed, incl. Structural constituent of cell wall, and Beta-glucanase: F4J0B5_ARATH, C7A10.860, T23E18.17, F28B23.10, EXPA22, F6F9.13, XTH3, T20H2.15, GRP5, ABCG10
Extensin domain, and Response to flooding: F4J0B5_ARATH, F28B23.10, EXPA22, XTH3, GRP5
Mixed, incl. Protein BPS1, chloroplastic, and ABC transporters in lipid homeostasis: C7A10.860, T23E18.17, F6F9.13, T20H2.15, ABCG10
Mostly uncharacterized, incl. DNA gyrase, subunit B, and Plasmodesmatal desmotubule: F14O10.15, T6K21.140, Q0V7R8_ARATH, T19N18.1, EBM, REM17, RPS27D, GYRBM, PCMP-E57, F5I6.7, F23N20.5, CYP705A12, MGN6.21, NHL26, MDN11.10, MAJ23.40, T8L23.1, T1K7.2, SAUR60, F25L23_130, F8F6_80, ZAT4, PCMP-E78, F9H16.7
Mostly uncharacterized, incl. Ribosomal protein S27, and Zinc finger protein ZAT1/4/9: F14O10.15, Q0V7R8_ARATH, REM17, RPS27D, F5I6.7, CYP705A12, MDN11.10, SAUR60, F25L23_130, ZAT4, F9H16.7
Mixed, incl. Auxin responsive protein, and Non-haem dioxygenase N-terminal domain: F14O10.15, Q0V7R8_ARATH, F5I6.7, SAUR60, F9H16.7
Mixed, incl. DNA gyrase, subunit B, and Plasmodesmatal desmotubule: EBM, GYRBM, MGN6.21, NHL26, MAJ23.40
Mostly uncharacterized, incl. Strictosidine synthase, and Chaperone protein AtJ6-like: AT3G12170, F10M23.170, PFP, STY46, PME52, T1B8.29, UGT87A1, NPF5.6, GAUT3, PME55, SKIP23, FBL14, F13O11.7, HIPP36, GAUT15, SSL3, TBL38, PDCB4, F18B13.25, CYP71B7, PAE11, MIJ24_40, ATJ6, HIPP09, F7H2.7, T10F20.4, PME51, PME35, SSL9, CYP71B28, SSL4, F17A17.37, GLR2.2, PME16
Mixed, incl. Strictosidine synthase, and Pectinesterase: F10M23.170, PME52, UGT87A1, NPF5.6, GAUT3, PME55, SKIP23, FBL14, F13O11.7, HIPP36, GAUT15, SSL3, TBL38, PDCB4, F18B13.25, CYP71B7, PAE11, MIJ24_40, HIPP09, PME51, PME35, SSL9, CYP71B28, SSL4, F17A17.37, GLR2.2, PME16
Mixed, incl. Strictosidine synthase, and (1->3)-beta-D-glucan binding: F10M23.170, UGT87A1, NPF5.6, GAUT3, PME55, SKIP23, FBL14, F13O11.7, HIPP36, SSL3, TBL38, PDCB4, F18B13.25, PAE11, HIPP09, PME35, SSL9, SSL4, GLR2.2, PME16
Mixed, incl. Strictosidine synthase, and Pectinacetylesterase: F10M23.170, PME55, F13O11.7, HIPP36, SSL3, F18B13.25, PAE11, HIPP09, SSL9, SSL4, PME16
Strictosidine synthase, and Pectinacetylesterase: F10M23.170, PAE11, SSL9, SSL4, PME16
Mixed, incl. (1->3)-beta-D-glucan binding, and Receptor family ligand binding region: UGT87A1, NPF5.6, SKIP23, FBL14, PDCB4, GLR2.2
Mixed, incl. PLD-regulated protein1-like, and Protein of unknown function (DUF642): PME52, GAUT15, CYP71B7, MIJ24_40, PME51, CYP71B28, F17A17.37
Mixed, incl. Chaperone protein AtJ6-like, and Putative zinc finger in N-recognin (UBR box): AT3G12170, PFP, STY46, ATJ6, F7H2.7, T10F20.4
Mixed, incl. Carbonate dehydratase activity, and 25S rRNA (uridine-N(3))-methyltransferase BMT5-like: AT1G55803, A8MQH6_ARATH, F4IXL0_ARATH, ACA4, MDA7.10, T11H3.40, ACA1, DTX56, CXE8, CGL160, M3E9.90, BCA1, BCA2, HT1, Q3EAR4_ARATH, SPC24, TPR3, T5J17.40, GASA9, PATROL1, BCA4, BCA6, ABCB14, ACA6, F18B3.60, CDI
Mixed, incl. Carbonate dehydratase activity, and Cellular response to carbon dioxide: A8MQH6_ARATH, ACA4, ACA1, DTX56, CXE8, CGL160, BCA1, BCA2, HT1, SPC24, TPR3, T5J17.40, GASA9, PATROL1, BCA4, BCA6, ABCB14, F18B3.60, CDI
Mixed, incl. Cellular response to carbon dioxide, and Kinetochore protein SPC24-like: ACA4, DTX56, HT1, SPC24, TPR3, PATROL1, BCA4, ABCB14, F18B3.60, CDI
Cellular response to carbon dioxide, and Kinetochore protein SPC24-like: DTX56, HT1, SPC24, PATROL1, ABCB14
Carbonic anhydrase, and Steryl acetyl hydrolase: ACA1, CXE8, BCA1, BCA2, GASA9, BCA6
25S rRNA (uridine-N(3))-methyltransferase BMT5-like, and Phosphoenolpyruvate carboxylase activity: F4IXL0_ARATH, T11H3.40, M3E9.90, Q3EAR4_ARATH, ACA6
Mostly uncharacterized, incl. Tubulin complex assembly, and Mitochondrial ribosome: T24P13.13, F4J4Y8_ARATH, F4JCI2_ARATH, F4JP00_ARATH, F7J8.60, TFCA, F8A5.28, PCMP-H13, F1N20.100, F13P17.13, F16B3.28, AAC2, RPL5-2, RPS10, Q1G3G5_ARATH, Q1G3Z3_ARATH, Dl3860c, F14J22, Q5Q0D8_ARATH, TFCB, F2P16.4, TFCE, TFCD, MCO15.9, K2N11.6, T1G16.150, NEK3, F11C18.10, ATTI4, PCMP-H1, NFD3, MIJ24.9, F17C15.80, T24P13.27, K21P3.8, Q94F28_ARATH, RPS3, TCP8, F2P9.19, MLE2.18, K24M7.11, WYR, MCD7.25, PNM1, MDC12.12, T1K7.17, F1N13.200, F14J16.14, Q9LT09_ARATH, GCD1, LTPG2, C6L9.80, T15B16.15, F24M12.50, F3K23.5, TFCC, LTP5, ARL2, F12A24.11
Mostly uncharacterized, incl. Mitochondrial ribosome, and RNA editing: T24P13.13, F4J4Y8_ARATH, F4JCI2_ARATH, F4JP00_ARATH, F7J8.60, F8A5.28, PCMP-H13, F1N20.100, F13P17.13, F16B3.28, AAC2, RPL5-2, RPS10, Q1G3Z3_ARATH, Dl3860c, F14J22, Q5Q0D8_ARATH, F2P16.4, MCO15.9, K2N11.6, T1G16.150, F11C18.10, PCMP-H1, NFD3, MIJ24.9, T24P13.27, K21P3.8, Q94F28_ARATH, RPS3, TCP8, F2P9.19, K24M7.11, WYR, PNM1, MDC12.12, T1K7.17, F14J16.14, Q9LT09_ARATH, GCD1, C6L9.80, T15B16.15, F24M12.50, F3K23.5, F12A24.11
Mostly uncharacterized, incl. Mitochondrial ribosome, and IGR protein motif: T24P13.13, F4JCI2_ARATH, F4JP00_ARATH, F8A5.28, PCMP-H13, F1N20.100, F16B3.28, AAC2, RPL5-2, RPS10, Q1G3Z3_ARATH, Dl3860c, Q5Q0D8_ARATH, F2P16.4, MCO15.9, K2N11.6, T1G16.150, F11C18.10, PCMP-H1, NFD3, MIJ24.9, T24P13.27, K21P3.8, Q94F28_ARATH, RPS3, TCP8, F2P9.19, K24M7.11, WYR, PNM1, MDC12.12, T1K7.17, F14J16.14, Q9LT09_ARATH, GCD1, C6L9.80, F24M12.50, F3K23.5
Mixed, incl. Mitochondrial ribosome, and IGR protein motif: T24P13.13, F4JCI2_ARATH, F4JP00_ARATH, F8A5.28, F1N20.100, F16B3.28, RPL5-2, RPS10, Q1G3Z3_ARATH, Dl3860c, Q5Q0D8_ARATH, F2P16.4, MCO15.9, K2N11.6, T1G16.150, F11C18.10, NFD3, MIJ24.9, T24P13.27, K21P3.8, Q94F28_ARATH, RPS3, F2P9.19, K24M7.11, MDC12.12, T1K7.17, F14J16.14, Q9LT09_ARATH, C6L9.80, F24M12.50, F3K23.5
Mostly uncharacterized, incl. Mitochondrial ribosome, and IGR protein motif: T24P13.13, F4JCI2_ARATH, F8A5.28, F1N20.100, F16B3.28, RPL5-2, RPS10, Q1G3Z3_ARATH, Dl3860c, F2P16.4, MCO15.9, K2N11.6, T1G16.150, F11C18.10, MIJ24.9, K21P3.8, Q94F28_ARATH, RPS3, F2P9.19, K24M7.11, MDC12.12, Q9LT09_ARATH, C6L9.80, F3K23.5
Mostly uncharacterized, incl. IGR protein motif, and 30S ribosomal protein: T24P13.13, F8A5.28, F1N20.100, F16B3.28, Dl3860c, F2P16.4, MCO15.9, T1G16.150, F11C18.10, MIJ24.9, K21P3.8, Q94F28_ARATH, F2P9.19, K24M7.11, Q9LT09_ARATH, C6L9.80, F3K23.5
